Organism: Agromyces albus. Proteins placed by automatic annotation (unreviewed entries).

Sub-pathway: CO(2) and NH(3) from urea (urease route)
Step 1 of 1: urease (EC 3.5.1.5). Genes: ureC (ESP51_13745, A0A4Q2KSK4)
  urea + 2 H2O + H(+) = hydrogencarbonate + 2 NH4(+) [RHEA:20557]

Pathway: urea degradation (nitrogen metabolism) in Agromyces albus.
